Organism: Glycine max
Source: SoyCyc table of 20230103 (computationally predicted pathway/genome database)

Steps:
1. 5-phospho-α-D-ribose 1-diphosphate + L-glutamine + H2O => 5-phospho-β-D-ribosylamine + diphosphate + L-glutamate (EC 2.4.2.14)
   enzyme: amidophosphoribosyltransferase, encoded by Glyma.04G007300, Glyma.12G036200, Glyma.09G222700, Glyma.09G222600
2. 5-phospho-β-D-ribosylamine + ATP + glycine => H+ + ADP + phosphate + N1-(5-phospho-β-D-ribosyl)glycinamide (EC 6.3.4.13)
   enzyme: phosphoribosylamine—glycine ligase, encoded by Glyma.10G156900
3. an N10-formyltetrahydrofolate + N1-(5-phospho-β-D-ribosyl)glycinamide => a tetrahydrofolate + N2-formyl-N1-(5-phospho-β-D-ribosyl)glycinamide + H+ (EC 2.1.2.2)
   enzyme: phosphoribosylglycinamide formyltransferase, encoded by Glyma.16G037200, Glyma.08G143400, Glyma.19G115900
4. ATP + N2-formyl-N1-(5-phospho-β-D-ribosyl)glycinamide + L-glutamine + H2O => H+ + L-glutamate + ADP + phosphate + 2-(formamido)-N1-(5-phospho-β-D-ribosyl)acetamidine (EC 6.3.5.3)
   enzyme: phosphoribosylformylglycinamide synthetase, encoded by Glyma.11G221100, Glyma.18G036300
5. ATP + 2-(formamido)-N1-(5-phospho-β-D-ribosyl)acetamidine => H+ + ADP + phosphate + 5-amino-1-(5-phospho-β-D-ribosyl)imidazole (EC 6.3.3.1)
   enzyme: phosphoribosylformylglycinamide cyclo-ligase, encoded by Glyma.08G001000, Glyma.05G192900

Genes (12): Glyma.04G007300, Glyma.12G036200, Glyma.09G222700, Glyma.09G222600, Glyma.10G156900, Glyma.16G037200, Glyma.08G143400, Glyma.19G115900, Glyma.11G221100, Glyma.18G036300, Glyma.08G001000, Glyma.05G192900

The pathway described above is: 5-aminoimidazole ribonucleotide biosynthesis I

Identifier: PWY-6121
Pathway class: 5-Aminoimidazole Ribonucleotide Biosynthesis
Part of: superpathway of purine nucleotides de novo biosynthesis I
Linked pathways: glycine -> glycine biosynthesis I; 5-amino-1-(5-phospho-β-D-ribosyl)imidazole -> inosine-5'-phosphate biosynthesis I
Evidence in the reference record: experimental

Summary (from the reference record of this pathway):
5-amino-1-(5-phospho-β-D-ribosyl)imidazole (AIR) is a key intermediate in the biosynthesis of purine nocleotides and thiamine. It is synthesized from 5-phospho-α-D-ribose 1-diphosphate (PRPP) in 5 steps, catalyzed by the enzymes amidophosphoribosyl transferase, phosphoribosylamine-glycine ligase, phosphoribosylglycinamide formyltransferase, phosphoribosylformylglycinamide synthetase and phosphoribosylformylglycinamide cyclo-ligase. The pathway is highly conserved among organisms, but its regulation and the organization of the genes encoding the enzymes vary. Regulation of the pathway has been well studied in microbes such as Escherichia coli, Bacillus subtilis and Saccharomyces cerevisiae, but little is known about its regulation in higher eukaryotes [PMID 8938402]. Some organisms, such as the mycoplasmas, do not biosynthesize purine and pyrimidine bases de novo and must rely on salvage pathways [PMID 11737647].
